# External stimuli response > gravity > sensing and signalling > signalling protein factor (ARG1)

Organism: Schrenkiella parvula
Source: MapMan bin assignment (PLAZA 5.0)

Genes assigned to this bin (4):
Sp5g23420, Sp2g04620, Sp1g21450, Sp5g23415

Identifier: 26.3.1.7
Parent bin: External stimuli response > gravity > sensing and signalling
